Glutathione metabolism in Herminiimonas fonticola

Class: Sulfur metabolism. Proteins placed by automatic annotation (unreviewed entries).

Member: glutathione gamma-glutamate hydrolase (EC 3.4.19.13); gamma-glutamyltransferase (EC 2.3.2.2). Genes: EV677_0889 (A0A4R6GHD0), EV677_1053 (A0A4R6GHS8)
  glutathione + H2O = L-cysteinylglycine + L-glutamate [RHEA:28807]
  an N-terminal (5-L-glutamyl)-[peptide] + an alpha-amino acid = 5-L-glutamyl amino acid + an N-terminal L-alpha-aminoacyl-[peptide] [RHEA:23904]
  an S-substituted glutathione + H2O = an S-substituted L-cysteinylglycine + L-glutamate [RHEA:59468]
Member: glutathione gamma-glutamate hydrolase (EC 3.4.19.13); gamma-glutamyltransferase (EC 2.3.2.2). Genes: EV677_0886 (A0A4R6GHF6)
  an S-substituted glutathione + H2O = an S-substituted L-cysteinylglycine + L-glutamate [RHEA:59468]
  glutathione + H2O = L-cysteinylglycine + L-glutamate [RHEA:28807]
  an N-terminal (5-L-glutamyl)-[peptide] + an alpha-amino acid = 5-L-glutamyl amino acid + an N-terminal L-alpha-aminoacyl-[peptide] [RHEA:23904]
